# D-Amino acid metabolism - Spirosoma linguale
KEGG pathway sli00470
Organism: Spirosoma linguale (Prokaryotes > Bacteria > Bacteroidota > Spirosoma)
Genes are placed on KEGG's reference pathway by orthology. The organism may not use every step.
Class: Metabolism > Metabolism of other amino acids

Hydroxyproline degradation, trans-4-hydroxy-L-proline => 2-oxoglutarate (module M00948, partly present):
Step 1: Hydroxyproline <=> cis-4-Hydroxy-D-proline (R03296, EC 5.1.1.8). Catalysed by 4-hydroxyproline epimerase: Slin_1478.
Step 2: cis-4-Hydroxy-D-proline => 1-Pyrroline-4-hydroxy-2-carboxylate. Reaction R11428. No gene is listed for this step.
Step 3: 1-Pyrroline-4-hydroxy-2-carboxylate => 2,5-Dioxopentanoate. 1-Pyrroline-4-hydroxy-2-carboxylate + H2O <=> 2,5-Dioxopentanoate + Ammonia (R02280, EC 3.5.4.22). Catalysed by 1-pyrroline-4-hydroxy-2-carboxylate deaminase: Slin_1479.
Step 4: 2,5-Dioxopentanoate => 2-Oxoglutarate. 2,5-Dioxopentanoate + NADP+ + H2O <=> 2-Oxoglutarate + NADPH + H+ (R00264, EC 1.2.1.26). Catalysed by 2,5-dioxopentanoate dehydrogenase: Slin_1008.

Further reactions:
- L-Alanine <=> D-Alanine (R00401, EC 5.1.1.1). Catalysed by Alr-MurF fusion protein: Slin_2266.
- D-Alanine => D-Alanyl-D-alanine. ATP + 2 D-Alanine <=> ADP + Orthophosphate + D-Alanyl-D-alanine (R01150, EC 6.3.2.4). Catalysed by D-alanine-D-alanine ligase: Slin_1108.
- D-Glutamine => D-Glutamate. D-Glutamine + H2O <=> D-Glutamate + Ammonia (R01579, EC 3.5.1.2). Catalysed by phosphoribosylformylglycinamidine synthase subunit PurQ / glutaminase: Slin_6348.
- D-Glutamate => UDP-N-acetylmuramoyl-L-alanyl-D-glutamate. ATP + UDP-N-acetylmuramoyl-L-alanine + D-Glutamate <=> ADP + Orthophosphate + UDP-N-acetylmuramoyl-L-alanyl-D-glutamate (R02783, EC 6.3.2.9). Catalysed by UDP-N-acetylmuramoylalanine--D-glutamate ligase: Slin_4750.
- N-Acetyl-D-glutamate <=> N-Acetyl-L-glutamate (R13097, EC 5.1.1.25). Catalysed by L-Ala-D/L-Glu epimerase / N-acetyl-D-glutamate racemase: Slin_0013, Slin_1934, Slin_6349.
- L-Glutamate <=> D-Glutamate (R00260, EC 5.1.1.3). Catalysed by glutamate racemase: Slin_2377.
- D-Phenylalanine => Phenylpyruvate. D-Phenylalanine + H2O + Quinone <=> Phenylpyruvate + Ammonia + Hydroquinone (R01374, EC 1.4.5.1). Catalysed by D-amino-acid dehydrogenase: Slin_1477.
- LL-2,6-Diaminoheptanedioate <=> meso-2,6-Diaminoheptanedioate (R02735, EC 5.1.1.7). Catalysed by diaminopimelate epimerase: Slin_1455.
- meso-2,6-Diaminoheptanedioate => L-Lysine. meso-2,6-Diaminoheptanedioate <=> L-Lysine + CO2 (R00451, EC 4.1.1.20). Catalysed by diaminopimelate decarboxylase: Slin_0227.

Compounds on the reference map, across all species:
Pyruvate; L-Glutamate; 2-Oxoglutarate; Oxaloacetate; Glycine; L-Alanine; L-Lysine; L-Aspartate; L-Arginine; L-Glutamine; L-Serine; L-Methionine; L-Ornithine; L-Phenylalanine; Acetaldehyde; L-Cysteine; D-Alanine; Putrescine; L-Histidine; L-Proline; Phenylpyruvate; L-Threonine; D-Glutamate; D-Aspartate; 5-Aminopentanoate; 2,5-Dioxopentanoate; D-Ornithine; N-Acetyl-L-glutamate; LL-2,6-Diaminoheptanedioate; meso-2,6-Diaminoheptanedioate; UDP-N-acetylmuramoyl-L-alanyl-D-glutamate; D-Lysine; D-Serine; D-Proline; D-Arginine; D-Cysteine; D-Glutamine; D-Threonine; D-Methionine; D-Alanyl-D-alanine; 5-Amino-2-oxopentanoic acid; Hydroxyproline; 4-Methylthio-2-oxobutanoic acid; Bacitracin; Cadaverine; D-Lombricine; 5-Oxo-D-proline; D-Phenylalanine; N-Phospho-D-lombricine; 6-Amino-2-oxohexanoate; 2-Amino-4-oxopentanoic acid; cis-4-Hydroxy-D-proline; 1-Pyrroline-2-carboxylate; 5-Guanidino-2-oxopentanoate; 5-D-Glutamyl-D-glutamyl-peptide; (2R,4S)-2,4-Diaminopentanoate; O-D-Alanyl-poly(ribitol phosphate); 1-Pyrroline-4-hydroxy-2-carboxylate; D-Alanyl-alanyl-poly(glycerolphosphate); (2R,5S)-2,5-Diaminohexanoate; N-Acetyl-D-phenylalanine; 2-Amino-5-oxohexanoate; Linatine; 2-Oxo-4-hydroxy-5-aminovalerate; Pyrrole-2-carboxylate; D-Histidine; Staphylopine; (2S)-2-Amino-4-{[(1R)-1-carboxy-2-(1H-imidazol-4-yl)ethyl]amino}butanoate; N-Acetyl-D-glutamate

Related pathways:
- Glycolysis / Gluconeogenesis; Citrate cycle (TCA cycle); Alanine, aspartate and glutamate metabolism; Glycine, serine and threonine metabolism; Cysteine and methionine metabolism; Lysine biosynthesis; Lysine degradation; Arginine and proline metabolism; Histidine metabolism; Phenylalanine metabolism; Peptidoglycan biosynthesis; Pyruvate metabolism
